L-valine degradation in Streptomyces arboris

Class: Amino-acid degradation. Proteins placed by automatic annotation (unreviewed entries).

Member: valine dehydrogenase (NAD(+)) (EC 1.4.1.23). Genes: F5983_29215 (A0A5N5EE59)
  L-valine + NAD(+) + H2O = 3-methyl-2-oxobutanoate + NH4(+) + NADH + H(+) [RHEA:30763]
